One subsystem of Path2Models BMID000000140800, a genome-scale metabolic model of Pseudovibrio sp. (strain FO-BEG1): 2 reactions and 2 genes.
The model assigns no subsystems; reactions are grouped by the KEGG pathway of their KEGG reaction, so a group may be only a fragment of its pathway. Arrows are two-way because the pipeline did not curate directions.

- H(+) + NADH(2-) + acetyl-CoA(4-) <=> CoA + acetaldehyde + NAD(+) in the intracellular. acetaldehyde:NAD+ oxidoreductase (CoA-acetylating) (EC 1.2.1.10), encoded by PSE_1331. KEGG R00228.
- 2-Hydroxy-5-methyl-cis,cis-muconate <=> 5-methyl-2-oxo-3-hexene-1,6-dioate in the intracellular. 2-Hydroxy-5-methyl-cis,cis-muconate 2-Oxo-5-methyl-cis-muconate isomerase (EC 5.3.2.-), encoded by PSE_p0026. KEGG R05389.

Genes: PSE_1331, PSE_p0026

Subsystem: Xylene degradation